MapMan bin: Coenzyme metabolism > coenzyme A biosynthesis > pantothenate biosynthesis > ketopantoate hydroxymethyltransferase (PanB)
Species: Cucumis sativus
Database: MapMan bin assignment (MapMan store resource 536)
Identifier: 7.4.1.1
Parent bin: Coenzyme metabolism > coenzyme A biosynthesis > pantothenate biosynthesis

Genes assigned to this bin (1):
- csav3_7g025860
